L-methionine biosynthesis via de novo pathway in Methanosarcina lacustris Z-7289

Class: Amino-acid biosynthesis. Proteins placed by automatic annotation (unreviewed entries).

Sub-pathway: L-homoserine from L-aspartate
Step 1 of 3: aspartate kinase (EC 2.7.2.4). Genes: MSLAZ_3188 (A0A0E3S5M2)
  L-aspartate + ATP = 4-phospho-L-aspartate + ADP [RHEA:23776]
Step 2 of 3: aspartate-semialdehyde dehydrogenase (EC 1.2.1.11). Genes: asd (MSLAZ_0185, A0A0E3S0H0)
  L-aspartate 4-semialdehyde + phosphate + NADP(+) = 4-phospho-L-aspartate + NADPH + H(+) [RHEA:24284]

Sub-pathway: O-acetyl-L-homoserine from L-homoserine
Step 1 of 1: homoserine O-acetyltransferase (EC 2.3.1.31). Genes: metXA (MSLAZ_1705, A0A0E3S413)
  L-homoserine + acetyl-CoA = O-acetyl-L-homoserine + CoA [RHEA:13701]

Not placed at a step:
Other members. Genes: MSLAZ_0930 (A0A0E3S273)
